Organism: Acidovorax kalamii. Proteins placed by automatic annotation (unreviewed entries).

Sub-pathway: pyridoxine 5'-phosphate from D-erythrose 4-phosphate
Step 3 of 5: phosphoserine transaminase (EC 2.6.1.52). Genes: serC (CBY09_17955, A0A235EI22)
  4-(phosphooxy)-L-threonine + 2-oxoglutarate = (R)-3-hydroxy-2-oxo-4-phosphooxybutanoate + L-glutamate [RHEA:16573]
  O-phospho-L-serine + 2-oxoglutarate = 3-phosphooxypyruvate + L-glutamate [RHEA:14329]
Step 5 of 5: pyridoxine 5'-phosphate synthase (EC 2.6.99.2). Genes: pdxJ (CBY09_00970, A0A235ESR6)
  3-amino-2-oxopropyl phosphate + 1-deoxy-D-xylulose 5-phosphate = pyridoxine 5'-phosphate + phosphate + 2 H2O + H(+) [RHEA:15265]

Pathway: pyridoxine 5'-phosphate biosynthesis (cofactor biosynthesis) in Acidovorax kalamii.
